Glyoxylate Metabolism in Bacillus acidiceler DSM 18954
Subsystem of EMBL GEMs Bacillus acidiceler DSM 18954, a genome-scale metabolic model of Bacillus acidiceler DSM 18954. It holds 3 reactions and 2 genes.
The model file names no subsystems; reactions are grouped by the subsystem or pathway that their identifiers have in BiGG, VMH, KEGG or MetaCyc, so a group may be only a fragment of its pathway.

1. Glycerate kinase, EC 2.7.1.31
   ATP + (R)-Glycerate => 3-Phospho-D-glycerate + ADP + H+  (cytosol)
   Genes: B6K90_RS18750

2. Glycolate dehydrogenase (NAD), EC 1.1.1.79
   Glyoxylate + H+ + NADH => Glycolate + NAD+  (cytosol)
   Genes: B6K90_RS00245

3. Glycolate dehydrogenase (NADP), EC 1.1.1.79
   Glyoxylate + H+ + NADPH => Glycolate + NADP+  (cytosol)
   Genes: B6K90_RS00245

Genes: B6K90_RS18750, B6K90_RS00245